Glycolate biosynthesis in Brucella anthropi ATCC 49188

Class: Organic acid metabolism. Proteins placed by automatic annotation (unreviewed entries).

Sub-pathway: glycolate from 2-phosphoglycolate
Step 1 of 1: phosphoglycolate phosphatase (EC 3.1.3.18). Genes: gph (Oant_2091, A6X0Q3)
  2-phosphoglycolate + H2O = glycolate + phosphate [RHEA:14369]
